A KEGG organism pathway
Organism: Prunus dulcis (almond) (Eukaryotes > Plants > Eudicots > Rose family)
The steps and any description are KEGG's general ones. This genome's genes are matched to them by orthology.
Only part of this genome's gene assignments is listed here.

Genes
117634254: DNA-directed RNA polymerase I subunit 1 isoform X1 [K02999; EC 2.7.7.6]
117631321: DNA-directed RNA polymerase I subunit RPA12 [K03000]
117614329: DNA-directed RNA polymerase I subunit 2 isoform X1 [K03002; EC 2.7.7.6]
117622560: DNA-directed RNA polymerase I subunit RPA49 [K03005]
117634445: DNA-directed RNA polymerase II subunit RPB1 [K03006; EC 2.7.7.6]
117616777: DNA-directed RNA polymerases I, II, and III subunit RPABC5 [K03007]
117637382: DNA-directed RNA polymerase II subunit RPB11 [K03008]
117624347: DNA-directed RNA polymerase II subunit RPB2 isoform X1 [K03010; EC 2.7.7.6]
117636341: DNA-directed RNA polymerase II subunit RPB3 [K03011]
117624690: DNA-directed RNA polymerase II subunit RPB7 [K03015]
117623433: DNA-directed RNA polymerase II subunit RPB9 [K03017]
117629742: DNA-directed RNA polymerase III subunit 1 [K03018; EC 2.7.7.6]
117617127: DNA-directed RNA polymerase III subunit RPC11 [K03019]
117622139: DNA-directed RNA polymerases I and III subunit RPAC2 [K03020]
117617770: DNA-directed RNA polymerase III subunit 2 isoform X1 [K03021; EC 2.7.7.6]
117619573: DNA-directed RNA polymerase III subunit RPC8 [K03022]
117620019: DNA-directed RNA polymerase III subunit RPC3 [K03023]
117614345: DNA-directed RNA polymerase III subunit RPC7 [K03024]
117629517: DNA-directed RNA polymerases I and III subunit RPAC1 [K03027]
rpoA (32882961): RNA polymerase alpha subunit [K03040; EC 2.7.7.6]
rpoB (32882938): RNA polymerase beta subunit [K03043; EC 2.7.7.6]
rpoC1 (32882936): RNA polymerase beta [K03046; EC 2.7.7.6]
rpoC2 (32882975): RNA polymerase beta' subunit [K03046; EC 2.7.7.6]
117635957: DNA-directed RNA polymerase III subunit RPC5 [K14721]
117627800: DNA-directed RNA polymerase IV subunit 1 isoform X1 [K16250; EC 2.7.7.6]
117617611: LOW QUALITY PROTEIN: DNA-directed RNA polymerase V subunit 1-like [K16251; EC 2.7.7.6]
117621990: DNA-directed RNA polymerases IV and V subunit 2-like [K16252; EC 2.7.7.6]
117614370: DNA-directed RNA polymerase III subunit RPC9 [K25304]

This pathway is RNA polymerase - Prunus dulcis (almond).
KEGG pathway pdul03020
Class: Genetic Information Processing > Transcription
